Folate biosynthesis - Arcobacter iocasae
KEGG pathway aie00790
Organism: Arcobacter iocasae (Prokaryotes > Bacteria > Campylobacterota > Arcobacter)
Projected from a reference pathway through KEGG orthologs, so not all of it need apply to this organism.
Only part of this genome's gene assignments is listed here.
Class: Metabolism > Metabolism of cofactors and vitamins

PreQ1 biosynthesis, GTP => 7-Aminomethyl-7-deazaguanine (module M00988, complete in this genome):
(1) GTP => Formamidopyrimidine nucleoside triphosphate. GTP + H2O <=> Formamidopyrimidine nucleoside triphosphate (R00428, EC 3.5.4.16). Catalysed by GTP cyclohydrolase IA: folE (LXN10_02785).
(2) Formamidopyrimidine nucleoside triphosphate => 2,5-Diaminopyrimidine nucleoside triphosphate. Formamidopyrimidine nucleoside triphosphate + H2O <=> 2,5-Diaminopyrimidine nucleoside triphosphate + Formate (R05046, EC 3.5.4.16). Catalysed by GTP cyclohydrolase IA: folE.
(3) 2,5-Diaminopyrimidine nucleoside triphosphate <=> 2,5-Diamino-6-(5'-triphosphoryl-3',4'-trihydroxy-2'-oxopentyl)-amino-4-oxopyrimidine (R05048, EC 3.5.4.16). Catalysed by GTP cyclohydrolase IA: folE.
(4) 2,5-Diamino-6-(5'-triphosphoryl-3',4'-trihydroxy-2'-oxopentyl)-amino-4-oxopyrimidine => 7,8-Dihydroneopterin 3'-triphosphate. 7,8-Dihydroneopterin 3'-triphosphate + H2O <=> 2,5-Diamino-6-(5'-triphosphoryl-3',4'-trihydroxy-2'-oxopentyl)-amino-4-oxopyrimidine (R04639, EC 3.5.4.16). Catalysed by GTP cyclohydrolase IA: folE.
(5) 7,8-Dihydroneopterin 3'-triphosphate => 6-Carboxy-5,6,7,8-tetrahydropterin. Reaction R09959.
(6) 6-Carboxy-5,6,7,8-tetrahydropterin => 7-Carboxy-7-carbaguanine. Reaction R10002.
(7) 7-Carboxy-7-carbaguanine => 7-Cyano-7-carbaguanine. 2 ATP + Ammonia + 7-Carboxy-7-carbaguanine <=> 2 AMP + 2 Diphosphate + 7-Cyano-7-carbaguanine (R09978, EC 6.3.4.20). Catalysed by 7-cyano-7-deazaguanine synthase: queC (LXN10_09065).
(8) 7-Cyano-7-carbaguanine => 7-Aminomethyl-7-carbaguanine. 7-Aminomethyl-7-carbaguanine + 2 NADP+ <=> 7-Cyano-7-carbaguanine + 2 NADPH + 2 H+ (R07605, EC 1.7.1.13). Catalysed by 7-cyano-7-deazaguanine reductase: queF (LXN10_06775).

Further reactions:
  6-(Hydroxymethyl)-7,8-dihydropterin => 6-Hydroxymethyl-7,8-dihydropterin diphosphate. ATP + 6-(Hydroxymethyl)-7,8-dihydropterin <=> AMP + 6-Hydroxymethyl-7,8-dihydropterin diphosphate (R03503, EC 2.7.6.3). Catalysed by 2-amino-4-hydroxy-6-hydroxymethyldihydropteridine diphosphokinase: folK (LXN10_10315).
  6-(Hydroxymethyl)-7,8-dihydropterin => Dihydropteroate. 6-(Hydroxymethyl)-7,8-dihydropterin + 4-Aminobenzoate <=> Dihydropteroate + H2O (R03066, EC 2.5.1.15). Catalysed by dihydropteroate synthase: folP (LXN10_15055).
  6-Hydroxymethyl-7,8-dihydropterin diphosphate => Dihydropteroate. 6-Hydroxymethyl-7,8-dihydropterin diphosphate + 4-Aminobenzoate <=> Diphosphate + Dihydropteroate (R03067, EC 2.5.1.15). Catalysed by dihydropteroate synthase: folP.
  Dihydropteroate => Dihydrofolate. ATP + Dihydropteroate + L-Glutamate <=> ADP + Orthophosphate + Dihydrofolate (R02237, EC 6.3.2.12, 6.3.2.17). Catalysed by dihydrofolate synthase / folylpolyglutamate synthase: LXN10_09765.
  GTP => 2,5-Diamino-6-(5-phospho-D-ribosylamino)pyrimidin-4(3H)-one. GTP + 4 H2O <=> Formate + 2,5-Diamino-6-(5-phospho-D-ribosylamino)pyrimidin-4(3H)-one + 2 Orthophosphate (R00425, EC 3.5.4.25). Catalysed by GTP cyclohydrolase II: ribA (LXN10_14890).
  GTP => (8S)-3',8-Cyclo-7,8-dihydroguanosine 5'-triphosphate. GTP + S-Adenosyl-L-methionine + Reduced acceptor <=> (8S)-3',8-Cyclo-7,8-dihydroguanosine 5'-triphosphate + 5'-Deoxyadenosine + L-Methionine + Acceptor (R09394, EC 4.1.99.22). Catalysed by GTP 3',8-cyclase: moaA (LXN10_09495).
  (8S)-3',8-Cyclo-7,8-dihydroguanosine 5'-triphosphate => Precursor Z. (8S)-3',8-Cyclo-7,8-dihydroguanosine 5'-triphosphate + H2O <=> Precursor Z + Diphosphate (R11372, EC 4.6.1.17). Catalysed by cyclic pyranopterin monophosphate synthase: moaC (LXN10_06175).
  Molybdopterin => Adenylated molybdopterin. ATP + Molybdopterin <=> Diphosphate + Adenylated molybdopterin (R09726, EC 2.7.7.75). Catalysed by molybdopterin adenylyltransferase: mog (LXN10_14290).
  Tetrahydrofolate <=> THF-L-glutamate. ATP + Tetrahydrofolate + L-Glutamate <=> ADP + Orthophosphate + THF-L-glutamate (R00942, EC 6.3.2.17). Catalysed by dihydrofolate synthase / folylpolyglutamate synthase: LXN10_09765.
  Chorismate => 4-Amino-4-deoxychorismate. Chorismate + L-Glutamine <=> 4-Amino-4-deoxychorismate + L-Glutamate (R01716, EC 2.6.1.85). Catalysed by para-aminobenzoate synthetase component I: LXN10_04725.
  4-Amino-4-deoxychorismate => 4-Aminobenzoate. 4-Amino-4-deoxychorismate <=> 4-Aminobenzoate + Pyruvate (R05553, EC 4.1.3.38). Catalysed by 4-amino-4-deoxychorismate lyase: LXN10_04710.
  THF-polyglutamate <=> THF-polyglutamate. ATP + THF-polyglutamate(n) + L-Glutamate <=> ADP + Orthophosphate + THF-polyglutamate(n+1) (R04241, EC 6.3.2.17). Catalysed by dihydrofolate synthase / folylpolyglutamate synthase: LXN10_09765.

Modules complete in this genome:
  PreQ1 biosynthesis, GTP => 7-Aminomethyl-7-deazaguanine (M00988)
